Target: Rpl15
Organism: Rattus norvegicus (translated from human by orthology)
Identifier: P61314
Protein name: Large ribosomal subunit protein eL15

Regulation collected from pathway and interaction resources:
- A6HJQ8 acts on Rpl15 [PhosphoPoint, SPIKE; PMID 17145710]
- A0A0G2JSI8 regulates transcription of Rpl15 [HTRIdb; PMID 20610535]
- Foxp3 regulates transcription of Rpl15 [HTRIdb; PMID 20554955]
- Binding partners, no direction known: Cops6 [HPRD, Lit-BM-17, SPIKE; PMID 16169070, 21145461]